Glycosylphosphatidylinositol-anchor biosynthesis in Chitinibacter bivalviorum

Class: Glycolipid biosynthesis. Proteins placed by automatic annotation (unreviewed entries).

Other members. Genes: HQ393_16360 (A0A7H9BM46)
